Organism: Luteipulveratus mongoliensis MN07-A0370, genome GCF_001190945.1 (Actinomycetota); 8 of 12 orthologous groups of one pathway present.

- MenF, Isochorismate synthase (COG1169; EC 5.4.4.2): VV02_RS22065 (WP_052595124.1, 427 aa)
  chorismate = isochorismate
- MenD, 2-succinyl-5-enolpyruvyl-6-hydroxy-3-cyclohexene-1-carboxylate synthase (COG1165; EC 2.2.1.9): VV02_RS22080 (WP_052595130.1, 577 aa)
  isochorismate + 2-oxoglutarate + H(+) = 5-enolpyruvoyl-6-hydroxy-2-succinyl-cyclohex-3-ene-1-carboxylate + CO2
- MenH, 2-succinyl-6-hydroxy-2,4-cyclohexadiene-1-carboxylate synthase (COG0596; EC 4.2.99.20): VV02_RS00070 (WP_052596346.1, 228 aa), VV02_RS00150 (WP_052589168.1, 473 aa), VV02_RS00750 (WP_052589276.1, 283 aa), VV02_RS00775 (WP_052589281.1, 393 aa), VV02_RS01205 (WP_052589349.1, 383 aa), VV02_RS03250 (WP_083449868.1, 310 aa), VV02_RS04550 (WP_052590181.1, 479 aa), VV02_RS04620 (WP_052590194.1, 231 aa), VV02_RS04655 (WP_052590200.1, 313 aa), VV02_RS05840 (WP_052590414.1, 284 aa), VV02_RS06545 (WP_052590532.1, 268 aa), VV02_RS07195 (WP_245633011.1, 266 aa), VV02_RS07375 (WP_052590780.1, 284 aa), VV02_RS07975 (WP_052590891.1, 278 aa), VV02_RS08225 (WP_218917380.1, 269 aa), VV02_RS08465 (WP_052590967.1, 302 aa), VV02_RS09205 (WP_245633030.1, 254 aa), VV02_RS09285 (WP_052591139.1, 388 aa), VV02_RS09350 (WP_083450041.1, 340 aa), VV02_RS10550 (WP_052591522.1, 303 aa), VV02_RS10795 (WP_157063363.1, 275 aa), VV02_RS10905 (WP_052591582.1, 263 aa), VV02_RS14640 (WP_052592586.1, 230 aa), VV02_RS14845 (WP_052592650.1, 280 aa), VV02_RS18750 (WP_052593971.1, 290 aa), VV02_RS19875 (WP_245633140.1, 267 aa), VV02_RS20380 (WP_052594533.1, 478 aa), VV02_RS23110 (WP_052595479.1, 286 aa), VV02_RS23490 (WP_052595598.1, 307 aa), VV02_RS24290 (WP_052595870.1, 274 aa), VV02_RS24495 (WP_052597533.1, 266 aa), VV02_RS25205 (WP_052596151.1, 577 aa)
  5-enolpyruvoyl-6-hydroxy-2-succinyl-cyclohex-3-ene-1-carboxylate = (1R,6R)-6-hydroxy-2-succinyl-cyclohexa-2,4-diene-1-carboxylate + pyruvate
- MenE/FadK, O-succinylbenzoic acid-CoA ligase (COG0318; EC 6.2.1.26): VV02_RS01050 (WP_052589327.1, 497 aa), VV02_RS04360 (WP_083449898.1, 615 aa), VV02_RS04635 (WP_052590196.1, 505 aa), VV02_RS05100 (WP_218917350.1, 518 aa), VV02_RS05940 (WP_052590432.1, 510 aa), VV02_RS08675 (WP_169787664.1, 454 aa), VV02_RS10535 (WP_052591519.1, 407 aa), VV02_RS19860 (WP_052594360.1, 500 aa), VV02_RS22115 (WP_052595143.1, 546 aa), VV02_RS22385 (WP_052595244.1, 395 aa), VV02_RS23650 (WP_052595647.1, 556 aa), VV02_RS24115 (WP_052595805.1, 539 aa), VV02_RS24945 (WP_052596069.1, 514 aa)
  2-succinylbenzoate + ATP + CoA = 2-succinylbenzoyl-CoA + AMP + diphosphate
- MenB, 1,4-dihydroxy-2-naphthoyl-CoA synthase (COG0447; EC 4.1.3.36): VV02_RS22360 (WP_052595235.1, 312 aa)
  2-succinylbenzoyl-CoA + H(+) = 1,4-dihydroxy-2-naphthoyl-CoA + H2O
- FadM, 1,4-dihydroxy-2-naphthoyl-CoA hydrolase (COG0824; EC 3.1.2.28): VV02_RS04700 (WP_052590208.1, 131 aa), VV02_RS05215 (WP_052590300.1, 140 aa), VV02_RS18560 (WP_052593909.1, 153 aa)
  1,4-dihydroxy-2-naphthoyl-CoA + H2O = 1,4-dihydroxy-2-naphthoate + CoA + H(+)
- MenA, 1,4-dihydroxy-2-naphthoate polyprenyltransferase (COG1575; EC 2.5.1.74): VV02_RS22395 (WP_052595246.1, 294 aa)
  an all-trans-polyprenyl diphosphate + 1,4-dihydroxy-2-naphthoate + H(+) = a 2-demethylmenaquinol + CO2 + diphosphate
- Add, 6-amino-6-deoxyfutalosine deaminase (COG1816; EC 3.5.4.40): VV02_RS10045 (WP_052591381.1, 371 aa), VV02_RS21500 (WP_052594931.1, 344 aa), VV02_RS24095 (WP_052595799.1, 322 aa)
  6-amino-6-deoxyfutalosine + H2O + H(+) = futalosine + NH4(+)
Not found in this genome: MenC (COG1441), MqnA (COG1427), MtnN (COG0775), MqnD (COG2107)

Pathway or system: Menaquinone biosynthesis.
